One subsystem of EMBL GEMs Raineyella antarctica LZ 22, a genome-scale metabolic model of Raineyella antarctica LZ 22: 37 reactions and 23 genes.
The model file names no subsystems; reactions are grouped by the subsystem or pathway that their identifiers have in BiGG, VMH, KEGG or MetaCyc, so a group may be only a fragment of its pathway.

1. Calcium / sodium antiporter (1:1)
   Calcium [cytosol] + Sodium [periplasm] ⇌ Sodium [cytosol] + Calcium [periplasm]
   Genes: WP_092613757.1

2. Chloride transport out via proton antiport (2:1) (periplasm)
   H+ [cytosol] + 2 Chloride [periplasm] → 2 Chloride [cytosol] + H+ [periplasm]
   Genes: WP_092607226.1 or WP_092608659.1

3. Mercury (Hg+2) ABC transporter (periplasm)
   ATP [cytosol] + H2O [cytosol] + Hg2+ [cytosol] → ADP [cytosol] + H+ [cytosol] + Phosphate [cytosol] + Hg2+ [periplasm]
   Genes: WP_092605124.1

4. Mercury (Hg+2) transport out via proton antiport (periplasm)
   Hg2+ [cytosol] + H+ [periplasm] → H+ [cytosol] + Hg2+ [periplasm]
   Genes: WP_092613303.1

5. Sodium proton antiporter (H:NA is 2) (periplasm)
   Sodium [cytosol] + 2 H+ [periplasm] → 2 H+ [cytosol] + Sodium [periplasm]
   Genes: WP_092605656.1

6. Sodium transport out via proton antiport (cytoplasm to periplasm)
   Sodium [cytosol] + H+ [periplasm] → H+ [cytosol] + Sodium [periplasm]
   Genes: WP_092605708.1

7. Ammonia reversible transport (periplasm)
   Ammonium [periplasm] ⇌ Ammonium [cytosol]
   Genes: none (spontaneous)

8. Nickle (Ni+2) ABC transporter (periplasm), EC 3.6.3.24
   ATP [cytosol] + H2O [cytosol] + Nickel [cytosol] → ADP [cytosol] + H+ [cytosol] + Phosphate [cytosol] + Nickel [periplasm]
   Genes: WP_092605124.1

9. Nickle (Ni+2) transport out via proton antiport (periplasm)
   Nickel [cytosol] + H+ [periplasm] → H+ [cytosol] + Nickel [periplasm]
   Genes: WP_092612638.1 or WP_092613303.1

10. Nitrate transport in via nitrite antiport (periplasm)
   Nitrite [cytosol] + Nitrate [periplasm] → Nitrate [cytosol] + Nitrite [periplasm]
   Genes: WP_092607545.1

11. NO transport (diffusion)
   Nitric oxide [periplasm] ⇌ Nitric oxide [cytosol]
   Genes: none (spontaneous)

12. O2 transport via diffusion (periplasm)
   O2 [periplasm] ⇌ O2 [cytosol]
   Genes: none (spontaneous)

13. Phosphate reversible transport via symport (periplasm)
   H+ [periplasm] + Phosphate [periplasm] ⇌ H+ [cytosol] + Phosphate [cytosol]

14. Salmochelin S4 Fe III transport via ABC system periplasm
   ATP [cytosol] + H2O [cytosol] + Salmochelin-S4-Fe-III [periplasm] → ADP [cytosol] + H+ [cytosol] + Phosphate [cytosol] + Salmochelin-S4-Fe-III [cytosol]

15. Salmochelin S4 Fe III reduction Fe III unloading
   Reduced FMN + 2 Salmochelin-S4-Fe-III → 2 Fe2+ + FMN + 2 H+ + 2 Salmochelin-S4  (cytosol)

16. Iron (Fe+2) transport out via proton antiport (periplasm)
   Fe2+ [cytosol] + H+ [periplasm] → H+ [cytosol] + Fe2+ [periplasm]
   Genes: WP_092613303.1

17. Iron (II) transport via ABC system (periplasm)
   ATP [cytosol] + H2O [cytosol] + Fe2+ [periplasm] → ADP [cytosol] + Fe2+ [cytosol] + H+ [cytosol] + Phosphate [cytosol]
   Genes: WP_092605555.1 or WP_092605927.1 or WP_092606776.1

18. Iron (+2) transport in via permease (no H+)
   Fe2+ [periplasm] → Fe2+ [cytosol]
   Genes: WP_092608344.1

19. Ferroxidase, EC 1.16.3.1
   4 Fe2+ + 4 H+ + O2 → 4 Fe3+ + 2 H2O  (periplasm)
   Genes: WP_092607127.1 or WP_092609203.1 or WP_092613570.1

20. Salmochelin S4 transport secretion periplasm
   H+ [periplasm] + Salmochelin-S4 [periplasm] → H+ [cytosol] + Salmochelin-S4 [extracellular space]

21. Cadmium (Cd+2) ABC transporter (periplasm), EC 3.6.3.46
   ATP [cytosol] + Cadmium [cytosol] + H2O [cytosol] → ADP [cytosol] + H+ [cytosol] + Phosphate [cytosol] + Cadmium [periplasm]
   Genes: WP_092605124.1

22. Cadmium (+2) transport in via permease (no H+)
   Cadmium [periplasm] → Cadmium [cytosol]
   Genes: WP_092608344.1

23. Cadmium (Cd+2) transport out via proton antiport (periplasm)
   Cadmium [cytosol] + H+ [periplasm] → H+ [cytosol] + Cadmium [periplasm]
   Genes: WP_092612638.1 or WP_092613303.1

24. Cobalt (Co+2) ABC transporter (periplasm)
   ATP [cytosol] + Co2+ [cytosol] + H2O [cytosol] → ADP [cytosol] + H+ [cytosol] + Phosphate [cytosol] + Co2+ [periplasm]
   Genes: WP_092605124.1

25. Cobalt transport in via permease (no H+)
   Co2+ [periplasm] → Co2+ [cytosol]
   Genes: WP_092608344.1

26. Cobalt (Co+2) transport out via proton antiport (periplasm)
   Co2+ [cytosol] + H+ [periplasm] → H+ [cytosol] + Co2+ [periplasm]
   Genes: WP_092612638.1 or WP_092613303.1

27. Copper (Cu+2) ABC transporter (periplasm), EC 3.6.3.4
   ATP [cytosol] + Cu2+ [cytosol] + H2O [cytosol] → ADP [cytosol] + H+ [cytosol] + Phosphate [cytosol] + Cu2+ [periplasm]
   Genes: WP_092605124.1 or WP_092612667.1

28. Copper transport in via permease (no H+)
   Cu2+ [periplasm] → Cu2+ [cytosol]
   Genes: WP_092608344.1

29. Potassium transport in via proton symport (periplasm)
   H+ [periplasm] + Potassium [periplasm] → H+ [cytosol] + Potassium [cytosol]
   Genes: WP_092608677.1 or WP_092609093.1

30. Potassium transport out via proton antiport (periplasm)
   Potassium [cytosol] + H+ [periplasm] → H+ [cytosol] + Potassium [periplasm]
   Genes: WP_092605708.1 or WP_092611209.1

31. Manganese (Mn+2) transport out via proton antiport (periplasm)
   Mn2+ [cytosol] + H+ [periplasm] → H+ [cytosol] + Mn2+ [periplasm]
   Genes: WP_092612638.1 or WP_092613303.1

32. Manganese transport in via permease (no H+)
   Mn2+ [periplasm] → Mn2+ [cytosol]
   Genes: WP_092608344.1

33. Manganese Mn2 transport via ABC system periplasm, EC 3.6.3.35
   ATP [cytosol] + H2O [cytosol] + Mn2+ [periplasm] → ADP [cytosol] + H+ [cytosol] + Mn2+ [cytosol] + Phosphate [cytosol]
   Genes: WP_092609873.1 and WP_092609876.1 and WP_092609879.1

34. Zinc (Zn+2) ABC transporter, efflux (periplasm), EC 3.6.3.5
   ATP [cytosol] + H2O [cytosol] + Zinc [cytosol] → ADP [cytosol] + H+ [cytosol] + Phosphate [cytosol] + Zinc [periplasm]
   Genes: WP_092605124.1

35. Zinc transport in via permease (no H+)
   Zinc [periplasm] → Zinc [cytosol]
   Genes: WP_092608344.1

36. Zinc (Zn+2) transport out via proton antiport (periplasm)
   Zinc [cytosol] + H+ [periplasm] → H+ [cytosol] + Zinc [periplasm]
   Genes: WP_092612638.1 or WP_092613303.1

37. Zinc (Zn+2) transport via ABC system (periplasm), EC 3.6.3.5
   ATP [cytosol] + H2O [cytosol] + Zinc [periplasm] → ADP [cytosol] + H+ [cytosol] + Phosphate [cytosol] + Zinc [cytosol]
   Genes: WP_092609873.1 and WP_092609876.1 and WP_092609879.1

Subsystem: Inorganic Ion Transport and Metabolism